Ascorbate and aldarate metabolism - Paenibacillus riograndensis
KEGG pathway pri00053
Organism: Paenibacillus riograndensis (Prokaryotes > Bacteria > Bacilli > Paenibacillus)
Genes are placed on KEGG's reference pathway by orthology. The organism may not use every step.
Class: Metabolism > Carbohydrate metabolism

UDP-GlcA/GalA biosynthesis, UDP-Glc => UDP-GlcA => UDP-GalA (module M00999, complete in this genome):
1) UDP-glucose => UDP-glucuronate. UDP-glucose + H2O + 2 NAD+ <=> UDP-glucuronate + 2 NADH + 2 H+ (R00286, EC 1.1.1.22). Catalysed by UDPglucose 6-dehydrogenase: tuaD (PRIO_1192), rkpK (PRIO_5459).
2) UDP-glucuronate <=> UDP-D-galacturonate (R01385, EC 5.1.3.6). Catalysed by UDP-glucuronate 4-epimerase: PRIO_5458.

Further reactions:
* beta-D-Glucuronoside => D-Glucuronate. H2O + beta-D-Glucuronoside <=> D-Glucuronate + Alcohol (R01478, EC 3.2.1.31). Catalysed by beta-glucuronidase: uidA (PRIO_4996).
* L-Xylulose 5-phosphate => L-Ribulose 5-phosphate. L-Ribulose 5-phosphate <=> L-Xylulose 5-phosphate (R03244, EC 5.1.3.22). Catalysed by L-ribulose-5-phosphate 3-epimerase: PRIO_6658.
* L-Ribulose 5-phosphate <=> D-Xylulose 5-phosphate (R05850, EC 5.1.3.4). Catalysed by L-ribulose-5-phosphate 4-epimerase: sgbE (PRIO_6704).
* D-Glucuronolactone <=> D-Glucarate. D-Glucuronolactone + NAD+ + 2 H2O <=> D-Glucarate + NADH + H+ (R02957, EC 1.2.1.3). Catalysed by aldehyde dehydrogenase (NAD+): ywdH (PRIO_6478).
* 2,5-Dioxopentanoate <=> 2-Oxoglutarate. 2,5-Dioxopentanoate + NADP+ + H2O <=> 2-Oxoglutarate + NADPH + H+ (R00264, EC 1.2.1.3). Catalysed by aldehyde dehydrogenase (NAD+): ywdH.
* D-Galacturonate => D-Galactaro-1,5-lactone. D-Galacturonate + NAD+ <=> D-Galactaro-1,5-lactone + NADH + H+ (R10841, EC 1.1.1.203). Catalysed by uronate dehydrogenase: PRIO_1815.

Modules complete in this genome:
* UDP-GlcA/GalA biosynthesis, UDP-Glc => UDP-GlcA => UDP-GalA (M00999)
